Organism: Zea mays P39
Source: MaizeGDB_E2P2_P39 E2P2 pathway table (computationally predicted pathway/genome database)

Reactions in order:
1. an acyl-CoA + sn-glycerol 3-phosphate => a 2-lysophosphatidate + coenzyme A (EC 2.3.1.15)
   enzyme: glycerol-3-phosphate 1-O-acyltransferase, encoded by Zm00040ab005580, Zm00040ab026330, Zm00040ab051130, Zm00040ab059920, Zm00040ab067030, Zm00040ab123580, Zm00040ab135720, Zm00040ab146700, Zm00040ab157600, Zm00040ab169530, Zm00040ab184640, Zm00040ab239710, Zm00040ab308460, Zm00040ab344120, Zm00040ab370230, Zm00040ab374140, Zm00040ab382420, Zm00040ab421190
2. an acyl-CoA + a 2-lysophosphatidate => a phosphatidate + coenzyme A (EC 2.3.1.51)
   enzyme: 1-acylglycerol-3-phosphate O-acyltransferase, encoded by Zm00040ab110100, Zm00040ab122830, Zm00040ab161560, Zm00040ab177010, Zm00040ab235550, Zm00040ab310790
3. H2O + a phosphatidate => phosphate + a 1,2-diacyl-sn-glycerol (EC 3.1.3.4)
   enzyme: phosphatidate phosphatase, encoded by Zm00040ab014190, Zm00040ab014730, Zm00040ab045460, Zm00040ab065010, Zm00040ab104780, Zm00040ab146070, Zm00040ab167750, Zm00040ab167760, Zm00040ab177730, Zm00040ab199260, Zm00040ab201040, Zm00040ab226900, Zm00040ab268950, Zm00040ab290050, Zm00040ab308680, Zm00040ab313870, Zm00040ab322230, Zm00040ab322240, Zm00040ab329670, Zm00040ab357430, Zm00040ab378490, Zm00040ab384440
   follows step 4
4. CTP + a 1,2-diacyl-sn-glycerol => CDP + a phosphatidate + H+ (EC 2.7.1.174)
   no enzyme is linked to this step in the database
5. 2 1,2-diacyl-sn-glycerol <=> a triacyl-sn-glycerol + a 2-acylglycerol (EC 2.3.1)
   no enzyme is linked to this step in the database
   follows step 3
6. a phosphatidylcholine + a 1,2-diacyl-sn-glycerol => a triacyl-sn-glycerol + a 2-lysophosphatidylcholine (EC 2.3.1.158)
   enzyme: phospholipid:diacylglycerol acyltransferase, encoded by Zm00040ab096050, Zm00040ab107470, Zm00040ab275960, Zm00040ab326810, Zm00040ab335030, Zm00040ab384060, Zm00040ab409040
   follows step 3
7. a 1,2-diacyl-sn-glycerol + an acyl-CoA => a triacyl-sn-glycerol + coenzyme A (EC 2.3.1.20)
   enzyme: diacylglycerol O-acyltransferase, encoded by Zm00040ab031310, Zm00040ab102660, Zm00040ab140880, Zm00040ab146160, Zm00040ab167000, Zm00040ab201560, Zm00040ab295530, Zm00040ab302480, Zm00040ab312150, Zm00040ab314270, Zm00040ab338580, Zm00040ab406180, Zm00040ab444620
   follows step 3

Genes (66): Zm00040ab005580, Zm00040ab026330, Zm00040ab051130, Zm00040ab059920, Zm00040ab067030, Zm00040ab123580, Zm00040ab135720, Zm00040ab146700, Zm00040ab157600, Zm00040ab169530, Zm00040ab184640, Zm00040ab239710, Zm00040ab308460, Zm00040ab344120, Zm00040ab370230, Zm00040ab374140, Zm00040ab382420, Zm00040ab421190, Zm00040ab110100, Zm00040ab122830, Zm00040ab161560, Zm00040ab177010, Zm00040ab235550, Zm00040ab310790, Zm00040ab014190, Zm00040ab014730, Zm00040ab045460, Zm00040ab065010, Zm00040ab104780, Zm00040ab146070, Zm00040ab167750, Zm00040ab167760, Zm00040ab177730, Zm00040ab199260, Zm00040ab201040, Zm00040ab226900, Zm00040ab268950, Zm00040ab290050, Zm00040ab308680, Zm00040ab313870, Zm00040ab322230, Zm00040ab322240, Zm00040ab329670, Zm00040ab357430, Zm00040ab378490, Zm00040ab384440, Zm00040ab096050, Zm00040ab107470, Zm00040ab275960, Zm00040ab326810, Zm00040ab335030, Zm00040ab384060, Zm00040ab409040, Zm00040ab031310, Zm00040ab102660, Zm00040ab140880, Zm00040ab146160, Zm00040ab167000, Zm00040ab201560, Zm00040ab295530, Zm00040ab302480, Zm00040ab312150, Zm00040ab314270, Zm00040ab338580, Zm00040ab406180, Zm00040ab444620

Pathway name: diacylglycerol and triacylglycerol biosynthesis

Identifier: TRIGLSYN-PWY
Synonyms: triglyceride biosynthesis; Kennedy pathway; TAG biosynthesis
Pathway class: Fatty Acid and Lipid Biosynthesis
Linked pathways: a triacyl-sn-glycerol -> triacylglycerol degradation
Evidence in the reference record: experimental
References: PMID 22910056, 16135509, 2542283, 19150427

Summary (from the reference record of this pathway):
Triacylglycerol (TAG) is the major lipid reserve in plants and animals. The assembly of TAG occurs in the endoplasmic reticulum (ER). Four consecutive reactions are catalyzed by ER membrane bound enzymes. The two intermediates, phosphatidate and 1,2-diacylglycerol, are also substrates for the synthesis of membrane lipids glycosylglycerides and phosphoglycerides. Thus, the last step in the pathway, catalyzed by diacylglycerol acyltransferase, is the only dedicated step in triacylglycerol synthesis. The traditional Kennedy pathway does not include the reaction (EC 2.3.1.158, phospholipid:diacylglycerol acyltransferase, PDAT) where phospholipid is utilized as the acyl donor in TAG formation. The role of the PDAT route in TAG biosynthesis was clearly shown in yeast[PMID 10829075]. PDAT activity in plants was demonstrated in a few oil seed plants including caster bean[PMID 10829075]. The caster bean seeds have a high content of ricinoleat in the seed oil. Ricinoleat and other unusual fatty acids are modified from acyl groups linked to phospholipids, and transferred to TAG afterwards. PDAT was proposed playing an important role in the last step. However, the contribution of PDAT to TAG biosynthesis in other plants is not clear. Overexpressing or knockout of the Arabidopsis PDAT had no effect on TAG biosynthesis[PMID 15247387, 15907694]. The constitution of different species of saturated and unsaturated fatty acids at the sn-1, sn-2, and sn-3 positions of the glycerol backbone varies among different plants, and is determined by substrate specificities of the three acyltransferases involved in this pathway. The composition of distinct fatty acids in TAG determines the quality and property of lipids of different plants, and also contributes to cold temperature sensitivity of different plants.
